MapMan bin: Protein homeostasis > protein quality control > smallHsp holdase chaperone activities > class-M-II protein
Species: Brassica oleracea
Database: MapMan bin assignment (PLAZA 5.0)
Identifier: 19.1.8.9
Parent bin: Protein homeostasis > protein quality control > smallHsp holdase chaperone activities

Genes assigned to this bin (1):
- BolC6t35881H
